Pathway: Phenylalanine, tyrosine and tryptophan biosynthesis - Sulfolobales archaeon HS-7
KEGG pathway sahs00400
Organism: Sulfolobales archaeon HS-7 (Prokaryotes > Archaea > Thermoproteota > unclassified Sulfolobales)
Derived from the reference map by orthology, which does not show that the pathway is active here.
Class: Metabolism > Amino acid metabolism

## Tryptophan biosynthesis, chorismate => tryptophan (module M00023, complete in this genome)
Step 1: Chorismate => Anthranilate. Chorismate + Ammonia <=> Anthranilate + Pyruvate + H2O (R00985, EC 4.1.3.27). Catalysed by anthranilate synthase component I: HS7_18840; anthranilate synthase component II: HS7_18830. Alternatively: Chorismate + L-Glutamine <=> Anthranilate + Pyruvate + L-Glutamate (R00986, EC 4.1.3.27). Catalysed by anthranilate synthase component I: HS7_18840; anthranilate synthase component II: HS7_18830.
Step 2: Anthranilate <=> N-(5-Phospho-D-ribosyl)anthranilate. N-(5-Phospho-D-ribosyl)anthranilate + Diphosphate <=> Anthranilate + 5-Phospho-alpha-D-ribose 1-diphosphate (R01073, EC 2.4.2.18). Catalysed by anthranilate phosphoribosyltransferase: HS7_18860.
Step 3: N-(5-Phospho-D-ribosyl)anthranilate <=> 1-(2-Carboxyphenylamino)-1-deoxy-D-ribulose 5-phosphate (R03509, EC 5.3.1.24). Catalysed by phosphoribosylanthranilate isomerase: HS7_18850.
Step 4: 1-(2-Carboxyphenylamino)-1-deoxy-D-ribulose 5-phosphate <=> Indoleglycerol phosphate. 1-(2-Carboxyphenylamino)-1-deoxy-D-ribulose 5-phosphate <=> Indoleglycerol phosphate + CO2 + H2O (R03508, EC 4.1.1.48). Catalysed by indole-3-glycerol phosphate synthase: HS7_18820.
Step 5: Indoleglycerol phosphate <=> L-Tryptophan. L-Serine + Indoleglycerol phosphate <=> L-Tryptophan + D-Glyceraldehyde 3-phosphate + H2O (R02722, EC 4.2.1.20). Catalysed by tryptophan synthase alpha chain: HS7_18870; tryptophan synthase beta chain: HS7_17610; tryptophan synthase beta chain: HS7_18880.

## Shikimate pathway, phosphoenolpyruvate + erythrose-4P => chorismate (module M00022, partly present)
Step 1: Phosphoenolpyruvate + D-Erythrose 4-phosphate => 2-Dehydro-3-deoxy-D-arabino-heptonate 7-phosphate. Phosphoenolpyruvate + D-Erythrose 4-phosphate + H2O <=> 2-Dehydro-3-deoxy-D-arabino-heptonate 7-phosphate + Orthophosphate (R01826, EC 2.5.1.54). Catalysed by 3-deoxy-7-phosphoheptulonate synthase: HS7_06170.
Step 2: 2-Dehydro-3-deoxy-D-arabino-heptonate 7-phosphate => 3-Dehydroquinate. 2-Dehydro-3-deoxy-D-arabino-heptonate 7-phosphate <=> 3-Dehydroquinate + Orthophosphate (R03083, EC 4.2.3.4). Catalysed by 3-dehydroquinate synthase: HS7_06160.
Step 3: 3-Dehydroquinate <=> 3-Dehydroshikimate. 3-Dehydroquinate <=> 3-Dehydroshikimate + H2O (R03084, EC 4.2.1.10). Catalysed by 3-dehydroquinate dehydratase I: HS7_06110.
Step 4: 3-Dehydroshikimate <=> Shikimate. Reaction R02413. No gene is listed for this step.
Step 5: Shikimate => Shikimate 3-phosphate. ATP + Shikimate <=> ADP + Shikimate 3-phosphate (R02412, EC 2.7.1.71). Catalysed by shikimate kinase: HS7_06130.
Step 6: Shikimate 3-phosphate <=> 5-O-(1-Carboxyvinyl)-3-phosphoshikimate. Phosphoenolpyruvate + Shikimate 3-phosphate <=> Orthophosphate + 5-O-(1-Carboxyvinyl)-3-phosphoshikimate (R03460, EC 2.5.1.19). Catalysed by 3-phosphoshikimate 1-carboxyvinyltransferase: HS7_06120.
Step 7: 5-O-(1-Carboxyvinyl)-3-phosphoshikimate => Chorismate. 5-O-(1-Carboxyvinyl)-3-phosphoshikimate <=> Chorismate + Orthophosphate (R01714, EC 4.2.3.5). Catalysed by chorismate synthase: HS7_06140.

## Phenylalanine biosynthesis, chorismate => phenylpyruvate => phenylalanine (module M00024, partly present)
Step 1: Chorismate <=> Prephenate (R01715, EC 5.4.99.5). Catalysed by chorismate mutase / prephenate dehydrogenase: HS7_06180.
Step 2: Prephenate => Phenylpyruvate. Prephenate <=> Phenylpyruvate + H2O + CO2 (R01373, EC 4.2.1.51). Catalysed by prephenate dehydratase: HS7_02950.
Step 3: Phenylpyruvate <=> L-Phenylalanine. L-Phenylalanine + 2-Oxoglutarate <=> Phenylpyruvate + L-Glutamate (R00694, EC 2.6.1.1, 2.6.1.9). Catalysed by aspartate aminotransferase: HS7_18810; histidinol-phosphate aminotransferase: HS7_05320.

## Tyrosine biosynthesis, chorismate => HPP => tyrosine (module M00025, partly present)
Step 1: Chorismate <=> Prephenate. Reaction R01715 (HS7_06180), as in step 1 of module M00024.
Step 2: Prephenate <=> 3-(4-Hydroxyphenyl)pyruvate. Prephenate + NAD+ <=> 3-(4-Hydroxyphenyl)pyruvate + CO2 + NADH + H+ (R01728, EC 1.3.1.12). Catalysed by chorismate mutase / prephenate dehydrogenase: HS7_06180.
Step 3: 3-(4-Hydroxyphenyl)pyruvate <=> L-Tyrosine. L-Tyrosine + 2-Oxoglutarate <=> 3-(4-Hydroxyphenyl)pyruvate + L-Glutamate (R00734, EC 2.6.1.1, 2.6.1.9). Catalysed by aspartate aminotransferase: HS7_18810; histidinol-phosphate aminotransferase: HS7_05320.

## Further reactions
- L-Arogenate => L-Phenylalanine. L-Arogenate <=> L-Phenylalanine + H2O + CO2 (R00691, EC 4.2.1.51). Catalysed by prephenate dehydratase: HS7_02950.
- Indoleglycerol phosphate <=> Indole. Indoleglycerol phosphate <=> Indole + D-Glyceraldehyde 3-phosphate (R02340, EC 4.2.1.20). Catalysed by tryptophan synthase alpha chain: HS7_18870; tryptophan synthase beta chain: HS7_17610; tryptophan synthase beta chain: HS7_18880.
- Indole => L-Tryptophan. L-Serine + Indole <=> L-Tryptophan + H2O (R00674, EC 4.2.1.20). Catalysed by tryptophan synthase alpha chain: HS7_18870; tryptophan synthase beta chain: HS7_17610; tryptophan synthase beta chain: HS7_18880.

## Modules complete in this genome
- Tryptophan biosynthesis, chorismate => tryptophan (M00023)
